# Cell cycle organisation > mitosis and meiosis > chromosome segregation > kinetochore proteins > NDC80 outer kinetochore complex > component NUF2

Organism: Beta vulgaris
Source: MapMan bin assignment (PLAZA 5.0)

Genes assigned to this bin (1):
- EL10Ac2g02703

Identifier: 13.3.2.3.2.2
Parent bin: Cell cycle organisation > mitosis and meiosis > chromosome segregation > kinetochore proteins > NDC80 outer kinetochore complex
